Pathway: Amphetamine addiction - Myotis yumanensis (Yuma myotis)
KEGG pathway myum05031
Organism: Myotis yumanensis (Yuma myotis) (Eukaryotes > Animals > Mammals > Chiroptera)
Genes are placed on KEGG's reference pathway by orthology. The organism may not use every step.
Class: Human Diseases > Substance dependence

Interactions and regulation (reference wiring, genes placed by orthology)
* Dopamine activates DRD1.
* PRKCA/PRKCB/PRKCG activates SLC6A3.
* SLC6A3 binds STX1A.
* L-Glutamate activates GRIN1 group (GRIN1, GRIN2A, GRIN2B, GRIN2C, GRIN2D, GRIN3A, GRIN3B) and GRIA1/GRIA2/GRIA4.
* Calcium cation binds CALM3 group (CALM3, CALML6, CALML5, CALM1, CALM2, 139001798 [CALM], 139006314 [CALM], 139009651 [CALM], 139016088 [CALM], 139016822 [CALM]).
* CALM3 group activates CAMK2A group (CAMK2A, CAMK2D, CAMK2B, CAMK2G, CAMK4).
* CAMK2A group activates CREB1 group (CREB1, ATF2, ATF4, CREB3L4, CREB3L3, CREB3L2, CREB3L1, CREB3, ATF6B, 139016446 [CREB5]).
* CREB1 group induces expression of PDYN, ARC and FOS.
* Amfetamine (INN) activates TH.
* Amfetamine (INN) activates CAMK2D group (CAMK2A, CAMK2D, CAMK2B, CAMK2G).
* CAMK2D group activates SLC6A3.
* DRD1 activates GNAS/139013592 [GNAS].
* GNAS/139013592 [GNAS] activates ADCY5.
* ADCY5 activates 3',5'-Cyclic AMP.
* 3',5'-Cyclic AMP activates PRKACB/PRKACA.
* PRKACB/PRKACA activates GRIA1/GRIA2/GRIA4, GRIN1 group and CACNA1C/CACNA1D by phosphorylation.
* PPP1R1B inhibits PPP1CC group (PPP1CC, PPP1CA, PPP1CB, 138998827 [PPP1C]).
* PPP1CC group inhibits CREB1 group by dephosphorylation.
* CALM3 group activates PPP3CA group (PPP3CA, PPP3CC, PPP3CB, PPP3R1, PPP3R2).
* CREB1 group induces expression of FOSB.
* FOSB binds JUN, SIRT1 and HDAC1/HDAC2/138992901 [HDAC1_2].
* FOSB represses expression of FOS.
* SIRT1 represses expression of FOS.
* HDAC1/HDAC2/138992901 [HDAC1_2] represses expression of FOS.

Genes
* TH (139018537): tyrosine 3-monooxygenase [K00501; EC 1.14.16.2]
* DDC (139016589): aromatic-L-amino-acid/L-tryptophan decarboxylase [K01593; EC 4.1.1.28, 4.1.1.105]
* CALM3 (138999455): (RefSeq) calmodulin-3 [K02183]
* CALML6 (139001589): (RefSeq) calmodulin-like protein 6 [K02183]
* 139001798: calmodulin-1-like [K02183]
* CALML5 (139006303): (RefSeq) calmodulin-like protein 5 [K02183]
* 139006314: calmodulin-like protein 3 [K02183]
* 139009651: calmodulin-1 [K02183]
* CALM1 (139010478): (RefSeq) calmodulin-1 [K02183]
* 139016088: calmodulin-1-like [K02183]
* 139016822: calmodulin-1-like [K02183]
* CALM2 (139019879): (RefSeq) calmodulin-2 [K02183]
* PRKCA (138993756): (RefSeq) protein kinase C alpha type isoform X1 [K02677; EC 2.7.11.13]
* DRD1 (139011576): dopamine receptor D1 [K04144]
* PRKACB (139003501): protein kinase A [K04345; EC 2.7.11.11]
* PRKACA (139011016): protein kinase A [K04345; EC 2.7.11.11]
* PPP3CA (138993020): serine/threonine-protein phosphatase 2B catalytic subunit [K04348; EC 3.1.3.16]
* PPP3CC (139011196): serine/threonine-protein phosphatase 2B catalytic subunit [K04348; EC 3.1.3.16]
* PPP3CB (139022023): serine/threonine-protein phosphatase 2B catalytic subunit [K04348; EC 3.1.3.16]
* ATF4 (139007581): cyclic AMP-dependent transcription factor ATF-4 [K04374]
* FOS (139011136): (RefSeq) LOW QUALITY PROTEIN: protein c-Fos [K04379]
* JUN (139003413): transcription factor AP-1 [K04448]
* ATF2 (139015220): cyclic AMP-dependent transcription factor ATF-2 [K04450]
* CAMK2A (139010323): calcium/calmodulin-dependent protein kinase (CaM kinase) II [K04515; EC 2.7.11.17]
* CAMK2D (139011314): calcium/calmodulin-dependent protein kinase (CaM kinase) II [K04515; EC 2.7.11.17]
* CAMK2B (139016612): calcium/calmodulin-dependent protein kinase (CaM kinase) II [K04515; EC 2.7.11.17]
* CAMK2G (139022031): calcium/calmodulin-dependent protein kinase (CaM kinase) II [K04515; EC 2.7.11.17]
* STX1A (139008961): (RefSeq) syntaxin-1A isoform X1 [K04560]
* GNAS (139013590): guanine nucleotide-binding protein G(s) subunit alpha [K04632]
* 139013592: guanine nucleotide-binding protein G(s) subunit alpha [K04632]
* CACNA1C (139006798): voltage-dependent calcium channel L type alpha-1C [K04850]
* CACNA1D (138992215): voltage-dependent calcium channel L type alpha-1D [K04851]
* SLC6A3 (139008049): solute carrier family 6 (neurotransmitter transporter, dopamine) member 3 [K05036]
* GRIA1 (139010296): glutamate receptor 1 [K05197]
* GRIA2 (139010663): glutamate receptor 2 [K05198]
* GRIA4 (139017501): glutamate receptor 4 [K05200]
* GRIN1 (139020598): glutamate receptor ionotropic, NMDA 1 [K05208]
* GRIN2A (139009062): glutamate receptor ionotropic, NMDA 2A [K05209]
* GRIN2B (139007316): glutamate receptor ionotropic, NMDA 2B [K05210]
* GRIN2C (138994566): glutamate receptor ionotropic, NMDA 2C [K05211]
* GRIN2D (138999735): glutamate receptor ionotropic, NMDA 2D [K05212]
* GRIN3A (139020936): glutamate receptor ionotropic, NMDA 3A [K05213]
* GRIN3B (139009755): glutamate receptor ionotropic, NMDA 3B [K05214]
* CAMK4 (139008801): calcium/calmodulin-dependent protein kinase IV [K05869; EC 2.7.11.17]
* CREB1 (139014962): cyclic AMP-responsive element-binding protein 1 [K05870]
* 138992901: histone deacetylase 1/2 [K06067; EC 3.5.1.98]
* HDAC1 (139003125): histone deacetylase 1/2 [K06067; EC 3.5.1.98]
* HDAC2 (139012242): histone deacetylase 1/2 [K06067; EC 3.5.1.98]
* PPP3R1 (139019962): serine/threonine-protein phosphatase 2B regulatory subunit [K06268]
* PPP3R2 (139020463): serine/threonine-protein phosphatase 2B regulatory subunit [K06268]
* PPP1CC (138997569): serine/threonine-protein phosphatase PP1 catalytic subunit [K06269; EC 3.1.3.16]
* 138998827: serine/threonine-protein phosphatase PP1 catalytic subunit [K06269; EC 3.1.3.16]
* PPP1CA (139018810): serine/threonine-protein phosphatase PP1 catalytic subunit [K06269; EC 3.1.3.16]
* PPP1CB (139019788): serine/threonine-protein phosphatase PP1 catalytic subunit [K06269; EC 3.1.3.16]
* ADCY5 (139003913): adenylate cyclase 5 [K08045; EC 4.6.1.1]
* SLC18A1 (139009953): MFS transporter, DHA1 family, solute carrier family 18 (vesicular amine transporter), member A1/2 [K08155]
* SLC18A2 (139021701): MFS transporter, DHA1 family, solute carrier family 18 (vesicular amine transporter), member A1/2 [K08155]
* FOSB (138999435): protein FosB [K09029]
* 139016446: cyclic AMP-responsive element-binding protein 5 [K09047]
* CREB3L4 (138995702): cyclic AMP-responsive element-binding protein 3 [K09048]
* CREB3L3 (139010842): cyclic AMP-responsive element-binding protein 3 [K09048]
* CREB3L2 (139016231): cyclic AMP-responsive element-binding protein 3 [K09048]
* CREB3L1 (139018904): cyclic AMP-responsive element-binding protein 3 [K09048]
* CREB3 (139021062): cyclic AMP-responsive element-binding protein 3 [K09048]
* ATF6B (139012673): cyclic AMP-dependent transcription factor ATF-6 beta [K09049]
* SIRT1 (139021958): NAD-dependent protein deacetylase sirtuin 1 [K11411; EC 2.3.1.286]
* PPP1R1B (138994357): protein phosphatase 1 regulatory subunit 1B [K15494]
* PDYN (139014500): proenkephalin B (prodynorphin) [K15840]
* ARC (138993307): activity-regulated cytoskeleton-associated protein [K15867]
* PRKCB (139009377): classical protein kinase C beta type [K19662; EC 2.7.11.13]
* PRKCG (138999683): classical protein kinase C gamma type [K19663; EC 2.7.11.13]
